One subsystem of AGORA2 Butyricimonas virosa DSM 23226, a genome-scale metabolic model of Butyricimonas virosa DSM 23226, version 2.01: 47 reactions and 25 genes.

- 2,3-cyclic UMP(1-) + H2O -> 3-UMP(2-) + H+ in the cytosol. 2,3-Cyclic UMP 3-nucleotidohydrolase (EC 3.1.4.16), encoded by g.207074.CDS.3862 or g.207074.CDS.2425.
- 2,3-Cyclic CMP + H2O -> 3-cmp + H+ in the cytosol. 2,3-Cyclic CMP 3-nucleotidohydrolase (EC 3.1.4.16), encoded by g.207074.CDS.2425 or g.207074.CDS.3862.
- 2,3-Cyclic AMP + H2O -> 3-AMP(2-) + H+ in the cytosol. 2,3-Cyclic AMP 3-nucleotidohydrolase (EC 3.1.4.16), encoded by g.207074.CDS.3862 or g.207074.CDS.2425.
- 2,3-Cyclic GMP + H2O -> 3-GMP + H+ in the cytosol. 2,3-Cyclic GMP 3-nucleotidohydrolase (EC 3.1.4.16), encoded by g.207074.CDS.2425 or g.207074.CDS.3862.
- ATP + Deoxycytidine <-> ADP + dCMP + H+ in the cytosol. deoxycytidine kinase (EC 2.7.1.74), no gene assigned.
- ATP + dCMP <-> ADP + dCDP in the cytosol. Cytidylate Kinase (dCMP) (EC 2.7.4.13, 2.7.4.14, 2.7.4.25), encoded by g.207074.CDS.296 or g.207074.CDS.3259.
- AMP + ATP <-> 2 ADP in the cytosol. Adenylate Kinase (EC 2.7.4.3), encoded by g.207074.CDS.1612.
- L-aspartate + GTP + IMP -> N6-(1,2-Dicarboxyethyl)-AMP + GDP + 2 H+ + phosphate in the cytosol. Adenylosuccinate Synthase (EC 6.3.4.4), encoded by g.207074.CDS.2688.
- AMP + H2O -> Adenine + alpha-D-Ribose 5-phosphate in the cytosol. AMP nucleosidase (EC 3.2.2.4), encoded by g.207074.CDS.150.
- Adenine + H2O + H+ -> Hypoxanthine + Ammonium in the cytosol. adenine deaminase (EC 3.5.4.2), encoded by g.207074.CDS.3426.
- Adenosine + phosphate <-> Adenine + alpha-D-Ribose 1-phosphate in the cytosol. Purine-Nucleoside Phosphorylase (Adenosine) (EC 2.4.2.1), encoded by g.207074.CDS.2247 or g.207074.CDS.3845.
- phosphate + xanthosine <-> alpha-D-Ribose 1-phosphate + Xanthine in the cytosol. Purine-Nucleoside Phosphorylase (Xanthosine) (EC 2.4.2.-, 2.4.2.1), encoded by g.207074.CDS.3845 or g.207074.CDS.2247.
- H2O + adenosine 3,5-bismonophosphate(4-) -> AMP + phosphate in the cytosol. 3, 5-Bisphosphate Nucleotidase (EC 3.1.3.7, 3.1.3.97), no gene assigned.
- ATP + Cytidine -> ADP + CMP + H+ in the cytosol. ATPcytidine 5-Phosphotransferase (EC 2.7.1.213, 2.7.1.48), encoded by g.207074.CDS.3240.
- Cytidine + GTP -> CMP + GDP + H+ in the cytosol. cytidine kinase (GTP) (EC 2.7.1.213, 2.7.1.48), encoded by g.207074.CDS.3240.
- Cytidine + ITP(3-) -> CMP + H+ + IDP(3-) in the cytosol. ITPcytidine 5-phosphotransferase (EC 2.7.4.14), encoded by g.207074.CDS.3259 or g.207074.CDS.296.
- ATP + CMP <-> ADP + CDP in the cytosol. Cytidylate Kinase (CMP) (EC 2.7.4.14, 2.7.4.25), encoded by g.207074.CDS.3259 or g.207074.CDS.296.
- ATP + dGMP <-> ADP + dGDP in the cytosol. Deoxyguanylate Kinase (dGMP:ATP) (EC 2.7.4.12, 2.7.4.13, 2.7.4.8), encoded by g.207074.CDS.3630 or g.207074.CDS.3630.
- Deoxyuridine + phosphate <-> 2-Deoxy-D-ribose 1-phosphate + uracil in the cytosol. Deoxyuridine Phosphorylase (EC 2.4.2.1, 2.4.2.2, 2.4.2.3, 2.4.2.4), encoded by g.207074.CDS.2247 or g.207074.CDS.3845.
- H2O + IMP + NAD+ -> H+ + NADH + Xanthosine 5-phosphate in the cytosol. IMP Dehydrogenase (EC 1.1.1.205), encoded by g.207074.CDS.2895.
- ATP + L-glutamine + H2O + Xanthosine 5-phosphate -> AMP + L-glutamate + GMP + 2 H+ + Diphosphate in the cytosol. GMP Synthase (EC 6.3.5.2), encoded by g.207074.CDS.1159 or g.207074.CDS.1267 or g.207074.CDS.255.
- ATP + GMP <-> ADP + GDP in the cytosol. Guanylate Kinase (GMP:ATP) (EC 2.7.4.8), encoded by g.207074.CDS.3630 or g.207074.CDS.3630.
- dATP + GMP <-> dADP + GDP in the cytosol. guanylate kinase (GMPdATP) (EC 2.7.4.8), encoded by g.207074.CDS.3630.
- ATP + dAMP(2-) <-> ADP + dADP in the cytosol. ATP:AMP Phosphotransferase Ec:2.7.4.11, encoded by g.207074.CDS.1612.
- GMP + H2O -> Guanosine + phosphate in the cytosol. 5-Nucleotidase (GMP) (EC 3.1.3.5), encoded by g.207074.CDS.3862.
- Guanosine + H2O + H+ <-> Ammonium + xanthosine in the cytosol. Guanosine Aminohydrolase (EC 3.5.4.15), encoded by g.207074.CDS.2391.
- H2O + Xanthosine 5-phosphate -> phosphate + xanthosine in the cytosol. 5-Nucleotidase (XMP) (EC 3.1.3.5), encoded by g.207074.CDS.3862.
- ATP + GDP <-> ADP + GTP in the cytosol. Nucleoside-Diphosphate Kinase (ATP:GDP) (EC 2.7.4.6), no gene assigned.
- ATP + UDP <-> ADP + UTP in the cytosol. Nucleoside-Diphosphate Kinase (ATP:UDP) (EC 2.7.4.6), no gene assigned.
- ATP + Ammonium + UTP -> ADP + CTP + 2 H+ + phosphate in the cytosol. CTP Synthase (NH3) (EC 6.3.4.2), encoded by g.207074.CDS.3797 or g.207074.CDS.1592.
- CTP + Reduced thioredoxin -> dCTP + H2O + Oxidized thioredoxin in the cytosol. ribonucleoside-triphosphate reductase (CTP) (EC 1.17.4.2), encoded by g.207074.CDS.1794.
- Cytidine + UTP -> CMP + H+ + UDP in the cytosol. UTPcytidine 5-phosphotransferase (EC 2.7.1.48), encoded by g.207074.CDS.3240.
- Reduced thioredoxin + UTP -> dUTP + H2O + Oxidized thioredoxin in the cytosol. ribonucleoside-triphosphate reductase (UTP) (EC 1.17.4.2), encoded by g.207074.CDS.1794.
- dAMP(2-) + H2O -> 2-deoxyadenosine + phosphate in the cytosol. 5-Nucleotidase (dAMP) (EC 3.1.3.5, 3.1.3.89), encoded by g.207074.CDS.3862.
- AMP + H2O -> Adenosine + phosphate in the cytosol. 5-Nucleotidase (AMP) (EC 3.1.3.5), encoded by g.207074.CDS.3862.
- Adenosine + ATP -> ADP + AMP + H+ in the cytosol. Adenosine Kinase (EC 2.7.1.20, 2.7.1.74), encoded by g.207074.CDS.123.
- dGMP + H2O -> Deoxyguanosine + phosphate in the cytosol. 5-Nucleotidase (dGMP) (EC 3.1.3.5, 3.1.3.89), encoded by g.207074.CDS.3862.
- H2O + Guanosine 3,5-bis(diphosphate) -> GDP + Diphosphate in the cytosol. guanosine-3,5-bis(diphosphate) 3-diphosphatase (EC 3.1.7.2), encoded by g.207074.CDS.2094.
- ATP + Reduced thioredoxin -> dATP + H2O + Oxidized thioredoxin in the cytosol. ribonucleoside-triphosphate reductase (ATP) (EC 1.17.4.2), encoded by g.207074.CDS.1794.
- GTP + Reduced thioredoxin -> dGTP + H2O + Oxidized thioredoxin in the cytosol. ribonucleoside-triphosphate reductase (GTP) (EC 1.17.4.2), encoded by g.207074.CDS.1794.
- dGTP + H2O -> Deoxyguanosine + triphosphate(5-) in the cytosol. Nucleoside triphosphate tripolyhydrolase (EC 3.1.5.1), encoded by g.207074.CDS.3276.
- AMP + triphosphate(5-) <-> ADP + Diphosphate in the cytosol. adenylate kinase (Inorganic triphosphate) (EC 2.7.4.3), encoded by g.207074.CDS.1612.
- dUMP + 5,10-Methylenetetrahydrofolate -> 7,8-Dihydrofolate + dTMP in the cytosol. Thymidylate Synthase (EC 2.1.1.45), encoded by g.207074.CDS.727.
- ATP + dTMP -> ADP + dTDP in the cytosol. DTMP Kinase (EC 2.7.4.12, 2.7.4.13, 2.7.4.9), no gene assigned.
- ATP + dTDP <-> ADP + dTTP in the cytosol. Nucleoside-Diphosphate Kinase (ATP:dTDP) (EC 2.7.4.6), no gene assigned.
- ATP + UMP <-> ADP + UDP in the cytosol. UMP Kinase (EC 2.7.4.14, 2.7.4.22, 2.7.4.4), encoded by g.207074.CDS.2443 or g.207074.CDS.1612 or g.207074.CDS.3630.
- ATP + dUMP <-> ADP + dUDP in the cytosol. ATP:dUMP Phosphotransferase (EC 3.2.1.18), encoded by g.207074.CDS.2443 or g.207074.CDS.3630.

Genes: g.207074.CDS.3862, g.207074.CDS.2425, g.207074.CDS.3426, g.207074.CDS.1612, g.207074.CDS.123, g.207074.CDS.2688, g.207074.CDS.150, g.207074.CDS.3797, g.207074.CDS.1592, g.207074.CDS.3240, g.207074.CDS.3259, g.207074.CDS.296, g.207074.CDS.3630, g.207074.CDS.2247, g.207074.CDS.3845, g.207074.CDS.1159, g.207074.CDS.1267, g.207074.CDS.255, g.207074.CDS.2895, g.207074.CDS.3276, g.207074.CDS.2094, g.207074.CDS.1794, g.207074.CDS.727, g.207074.CDS.2443, g.207074.CDS.2391

Subsystem: Nucleotide interconversion